A KEGG organism pathway
Organism: Idiomarina sp. X4 (Prokaryotes > Bacteria > other Gammaproteobacteria > Idiomarina)
The steps and any description are KEGG's general ones. This genome's genes are matched to them by orthology.

Genes
- CWC33_08740: outer membrane channel protein TolC [K12340]
- gspD (CWC33_08410): type II secretion system protein GspD [K02453]
- gspC (CWC33_08405): type II secretion system protein GspC [K02452]
- gspF (CWC33_08420): type II secretion system protein GspF [K02455]
- gspG (CWC33_08425): type II secretion system protein GspG [K02456]
- gspH (CWC33_08430): type II secretion system protein GspH [K02457]
- gspI (CWC33_08435): type II secretion system protein GspI [K02458]
- gspJ (CWC33_08440): type II secretion system protein GspJ [K02459]
- CWC33_08445: type II secretory pathway protein [K02460]
- gspL (CWC33_08450): type II secretion system protein GspL [K02461]
- CWC33_08455: type II secretion system protein M [K02462]
- gspE (CWC33_08415): type II secretion system protein GspE [K02454; EC 7.4.2.8]
- secD (CWC33_07915): protein translocase subunit SecD [K03072]
- secF (CWC33_07920): protein translocase subunit SecF [K03074]
- CWC33_03995: preprotein translocase subunit SecE [K03073]
- CWC33_01100: preprotein translocase subunit SecG [K03075]
- CWC33_09090: preprotein translocase subunit SecY [K03076]
- CWC33_07910: preprotein translocase subunit YajC [K03210]
- CWC33_05515: membrane protein insertase YidC [K03217]
- CWC33_03470: preprotein translocase subunit SecA [K03070; EC 7.4.2.8]
- CWC33_04500: signal recognition particle-docking protein FtsY [K03110]
- CWC33_04455: protein-export chaperone SecB [K03071]
- CWC33_09920: signal recognition particle protein [K03106; EC 3.6.5.4]
- CWC33_02560: twin-arginine translocase TatA/TatE family subunit [K03116]
- CWC33_06850: twin-arginine translocase subunit TatA [K03116]
- CWC33_06855: twin-arginine translocase subunit TatB [K03117]
- tatC (CWC33_06860): twin-arginine translocase subunit TatC [K03118]

This pathway is Bacterial secretion system - Idiomarina sp. X4.
KEGG pathway idi03070
Class: Environmental Information Processing > Membrane transport
